MapMan bin: Chromatin organisation > DNA methylation > RNA-independent DNA methylation > ASI1-AIPP1-EDM2 chromatin silencing regulator complex > component ASI1/IBM2
Species: Actinidia chinensis
Database: MapMan bin assignment (PLAZA 5.0)
Identifier: 12.5.2.5.1
Parent bin: Chromatin organisation > DNA methylation > RNA-independent DNA methylation > ASI1-AIPP1-EDM2 chromatin silencing regulator complex

Genes assigned to this bin (3):
- Actinidia15808
- Actinidia14655
- Actinidia15723
